D-glucarate degradation in Prauserella sediminis

Class: Carbohydrate acid metabolism. Proteins placed by automatic annotation (unreviewed entries).

Sub-pathway: 2,5-dioxopentanoate from D-glucarate
Step 2 of 2: 5-dehydro-4-deoxyglucarate dehydratase (EC 4.2.1.41). Genes: FB384_005287 (A0A839Y1W3)
  5-dehydro-4-deoxy-D-glucarate + H(+) = 2,5-dioxopentanoate + CO2 + H2O [RHEA:24608]
